A KEGG organism pathway
Organism: Amycolatopsis cynarae (Prokaryotes > Bacteria > Actinomycetota > Amycolatopsis)
Derived from the reference map by orthology, which does not show that the pathway is active here.
Only part of this genome's gene assignments is listed here.

[Reactions]
  5-Amino-6-(1-D-ribitylamino)uracil + L-3,4-Dihydroxybutan-2-one 4-phosphate => 6,7-Dimethyl-8-(D-ribityl)lumazine. 5-Amino-6-(1-D-ribitylamino)uracil + L-3,4-Dihydroxybutan-2-one 4-phosphate <=> 6,7-Dimethyl-8-(D-ribityl)lumazine + 2 H2O + Orthophosphate (R04457, EC 2.5.1.78). Catalysed by 6,7-dimethyl-8-ribityllumazine synthase: ribH (ORV05_18755).
  Reduced FMN => Dimethylbenzimidazole. Reduced FMN + Oxygen <=> Dimethylbenzimidazole + D-Erythrose 4-phosphate + H2O (R09083, EC 1.13.11.79). Catalysed by 5,6-dimethylbenzimidazole synthase: bluB (ORV05_04105).

Name of this pathway: Riboflavin metabolism - Amycolatopsis cynarae
KEGG pathway acyn00740
Class: Metabolism > Metabolism of cofactors and vitamins
